Organism: Mycobacterium fragae. Proteins placed by automatic annotation (unreviewed entries).

Sub-pathway: sulfite from sulfate
Step 1 of 3: sulfate adenylyltransferase (EC 2.7.7.4). Genes: cysD (AWC06_06455, A0A1X1V6F1)
  sulfate + ATP + H(+) = adenosine 5'-phosphosulfate + diphosphate [RHEA:18133]
Step 1 of 3: sulfate adenylyltransferase (EC 2.7.7.4); adenylyl-sulfate kinase (EC 2.7.1.25). Genes: cysN (AWC06_06460, A0A1X1V6N7)
  sulfate + ATP + H(+) = adenosine 5'-phosphosulfate + diphosphate [RHEA:18133]
  adenosine 5'-phosphosulfate + ATP = 3'-phosphoadenylyl sulfate + ADP + H(+) [RHEA:24152]

Pathway: hydrogen sulfide biosynthesis (sulfur metabolism) in Mycobacterium fragae.
